Protein degradation > peptide tagging > Related-to-Ubiquitin (RUB/NEDD8)-anchor modification (neddylation) > RUB deconjugation of neddylated cullin > COP9 signalosome complex > CSN3 component
Arabidopsis thaliana, MapMan bin assignment (Mercator4 X4, Ensembl Plants 39)

Identifier: 19.4.3.7.1.3
Parent bin: Protein degradation > peptide tagging > Related-to-Ubiquitin (RUB/NEDD8)-anchor modification (neddylation) > RUB deconjugation of neddylated cullin > COP9 signalosome complex

Genes assigned to this bin (1):
- COP13 (Proteasome component (PCI) domain protein)
